rosmarinic acid biosynthesis I

Organism: Quercus lobata
Source: ValleyoakCyc enzyme list, placed on PMN pathways by enzyme name (computationally predicted pathway/genome database)

Identifier: PWY-5048
Pathway class: Rosmarinate Biosynthesis
Part of: superpathway of rosmarinic acid biosynthesis
Linked pathways: L-tyrosine -> rosmarinic acid biosynthesis II -> L-tyrosine biosynthesis II
Expected taxonomic range: Tracheophyta
Expected taxonomic range: Tracheophyta
References: PMID 12482446, 12721853, 16133208, 11943155, 5484678, 15284489

Summary (from the reference record of this pathway):
General background: Rosmarinic acid (RA) is an ester of caffeic acid and 3,4-dihydrophenyllactic acid and is widely spread in species of the Lamiaceae and Boraginaceae [PMID 12482446] but also occurs in lower plants such as ferns and hornworts [PMID 12721853]. Beside rosmarinic acid its 3'-O-β-glucoside (rosmarinic acid 3'-O-β-glucoside) has been identified in the hornwort Anthoceros agrestis [PMID 16133208] accumulating up to 1% of the cell dry weight. Other rosmarinic acid derivatives of biological importance are lithospermic acid, a conjugate of rosmarinic acid and caffeic acid, and lithospermic acid B a dimer of rosmarinic acid [PMID 12482446]. The biosynthesis of rosmarinic acid has been extensively studied for two reasons. Rosmarinic acid has been shown to be a useful compound with regard to medicine virtue and as food additive. In addition, RA is considered as a preformed, constitutively accumulated compound involved in the defense against microbes. The other reason was the challenge to unravel the interesting biosynthesis consisting of two parallel biosynthetic pathways that have to be regulated in a coordinated manner [PMID 11943155]. About the pathway: The first report about the biosynthetic route of rosmarinic acid was published in 1970 [PMID 5484678] demonstrating the involvement of two aromatic amino acids, L-tyrosine and L-phenylalanine in the biogenesis of rosmarinate. Since then the entire pathway has been elucidated, mostly in Coleus blumei (syn. Solenostemon scutellarioides - Lamiaceae family) including most of the involved enzymatic steps. Coumaroyl-CoA is one of the essential components being used for the assembly of rosmarinic acid. It is derived from L-phenylalanine in three well characterized enzymatic steps in plants catalyzed by L-phenylalanine-ammonia-lyase (PAL), cinnamic acid 4-hydroxylase (C4H) and 4-coumaric acid-CoA ligase (4CL) (compare phenylpropanoid biosynthesis, initial reactions). Some of those enzymes have been purified from lower plants like hornworts as well [PMID 12721853] indicating that the general biosynthetic route of rosmarinic acid seems to be identical in higher and lower plants. The other metabolic branch contributing to the biosynthesis of RA originates from L-tyrosine resulting in the formation of 4-hydroxyphenyllactate (4HPL). The two moieties of the parallel pathways are connected by rosmarinic acid synthase (RAS) catalyzing a transesterification reaction. The RAS accepted caffeoyl-CoA and 3,4-dihydroxyphenyllactic acid (DHPL) resulting in the formation of rosmarinic acid. It should be noted that only the R(+)-stereoisomer of 3,4-dihydroxyphenyllactic acid is accepted by the RAS. On the other side 4-coumaroyl-CoA and either DHPL or its monohydroxylated isomer, 4-hydroxyphenyllactic acid (pHPL) was converted to their corresponding coumaroyl-hydroxyphenyllactates. The enzymatic capability of RAS and the precedent enzyme hydroxypuruvate reductase [PMID 15284489] to accept different substrates (mono- or dihydroxylated forms of phenyllactates/phenylacetates) prompted the proposition for a potential second biosynthetic route for RA (rosmarinic acid biosynthesis II). The last steps in this pathway are catalyzed by two cytochrome P450 dependent monooxygenases introducing hydroxyl groups to the 3- and 3'-position of 4-coumaroyl-4'-hydroxyphenyllactate [PMID 11943155]. Whereas the 3-hydroxylation of this hydroxycinnamic acid ester has been established the 3'-hydroxylation has yet to be fully characterized.

Steps:
1. L-phenylalanine => trans-cinnamate + ammonium (EC 4.3.1.25, 4.3.1.24; PHENYLALANINE-AMMONIA-LYASE-RXN)
   enzyme: phenylalanine ammonia-lyase, encoded by QL07P044148, QL07P044165, QL08P055354, QL02P061264, QL02P061377, QL93P2013_0042, QL93P2013_0048
2. H+ + trans-cinnamate + dioxygen + NADPH => H2O + NADP+ + 4-coumarate (EC 1.14.13.11; TRANS-CINNAMATE-4-MONOOXYGENASE-RXN)
   enzyme: cinnamate 4-hydroxylase, encoded by QL01P024463, QL08P064922, QL08P064925, QL08P064950, QL08P064976, QL08P064982, QL11P008815
3. 4-coumarate + coenzyme A + ATP => (E)-4-coumaroyl-CoA + AMP + diphosphate (EC 6.2.1.12; 4-COUMARATE--COA-LIGASE-RXN)
   enzyme: 4-coumarate--CoA ligase, encoded by QL05P083553, QL07P043151, QL07P043163, QL01P015722, QL01P015747, QL09P023793, QL02P064058, QL02P097551
4. (R+)-3-(4-hydroxyphenyl)lactate + (E)-4-coumaroyl-CoA => 4-coumaroyl-4'-hydroxyphenyllactate + coenzyme A (EC 2.3.1.-; RXN-7626)
   no enzyme is linked to this step in the database
5. 4-coumaroyl-4'-hydroxyphenyllactate + a reduced [NADPH-hemoprotein reductase] + dioxygen => 4-coumaroyl-3',4'-dihydroxyphenyllactate + an oxidized [NADPH-hemoprotein reductase] + H2O (EC 1.14.14.-; RXN-7630)
   no enzyme is linked to this step in the database
6. 4-coumaroyl-3',4'-dihydroxyphenyllactate + a reduced [NADPH-hemoprotein reductase] + dioxygen => rosmarinate + an oxidized [NADPH-hemoprotein reductase] + H2O (EC 1.14.14.-; RXN-7631)
   no enzyme is linked to this step in the database
7. 4-coumaroyl-4'-hydroxyphenyllactate + a reduced [NADPH-hemoprotein reductase] + dioxygen => caffeoyl-4'-hydroxyphenyllactate + an oxidized [NADPH-hemoprotein reductase] + H2O (EC 1.14.14.-; RXN-7628)
   no enzyme is linked to this step in the database
   follows step 4
8. caffeoyl-4'-hydroxyphenyllactate + a reduced [NADPH-hemoprotein reductase] + dioxygen => rosmarinate + an oxidized [NADPH-hemoprotein reductase] + H2O (EC 1.14.14.-; RXN-7629)
   no enzyme is linked to this step in the database
9. L-tyrosine + 2-oxoglutarate <=> 3-(4-hydroxyphenyl)pyruvate + L-glutamate (EC 2.6.1.1, 2.6.1.57, 2.6.1.5, 2.6.1.27; TYROSINE-AMINOTRANSFERASE-RXN)
   enzyme: tyrosine aminotransferase, encoded by QL03P058594, QL04P095910, QL04P095934, QL05P025707, QL08P023827, QL08P039883, QL08P039922, QL08P039939, QL08P039976, QL02P059695, QL02P059702, QL12P039426, QL93P0206_0022, QL93P0206_0027
10. 3-(4-hydroxyphenyl)pyruvate + NAD(P)H + H+ => (R+)-3-(4-hydroxyphenyl)lactate + NAD(P)+ (EC 1.1.1.237; 1.1.1.222-RXN)
   enzyme: (R+)-3-(4-hydroxyphenyl)lactate:NADP+ oxidoreductase, encoded by QL05P021804, QL05P021809, QL05P021818, QL10P012779

Genes (40): QL07P044148, QL07P044165, QL08P055354, QL02P061264, QL02P061377, QL93P2013_0042, QL93P2013_0048, C4H, QL08P064922, QL08P064925, QL08P064950, QL08P064976, QL08P064982, QL11P008815, QL05P083553, QL07P043151, QL07P043163, QL01P015722, QL01P015747, QL09P023793, QL02P064058, QL02P097551, QL03P058594, QL04P095910, QL04P095934, QL05P025707, TAT7, QL08P039883, QL08P039922, QL08P039939, QL08P039976, QL02P059695, QL02P059702, ACS12, QL93P0206_0022, QL93P0206_0027, QL05P021804, QL05P021809, QL05P021818, QL10P012779
